Organism: Afipia felis. Proteins placed by automatic annotation (unreviewed entries).

Sub-pathway: CMP-3-deoxy-D-manno-octulosonate from 3-deoxy-D-manno-octulosonate and CTP
Step 1 of 1: 3-deoxy-manno-octulosonate cytidylyltransferase (EC 2.7.7.38). Genes: kdsB (BN961_00143, A0A090N6F7)
  3-deoxy-alpha-D-manno-oct-2-ulosonate + CTP = CMP-3-deoxy-beta-D-manno-octulosonate + diphosphate [RHEA:23448]

Pathway: CMP-3-deoxy-D-manno-octulosonate biosynthesis (nucleotide-sugar biosynthesis) in Afipia felis.
